Disease: ectodermal dysplasia 15
Species: Mus musculus
Database: Rat Genome Database disease ontology annotations
Description: An ectodermal dysplasia characterized by onset in early childhood of hypotrichosis and absence of sweating except with extreme exercise that has material basis in homozygous or compound heterozygous mutation in the CST6 gene on chromosome 11q13.1.
Identifier: DOID:0111651
Synonyms: ECTD15; Ectodermal Dysplasia 15, Hypohidrotic/Hair Type
Parent terms: is a autosomal recessive disease; is a hypohidrotic ectodermal dysplasia
Evidence codes: ISO sequence orthology

Genes annotated directly (1):
- Cst6 (cystatin E/M): ISO from OMIM; ISO from ClinVar PMID:25741868
